Target: ASPHD1
Organism: Homo sapiens
Evidence: text mining, prediction, high-throughput screens or automatic expansion of pathway diagrams; not curated as such by hand
Identifier: Q5U4P2
Protein name: Aspartate beta-hydroxylase domain-containing protein 1

Text-mined or predicted regulation:
- Transcription factors without a cited paper, each regulates transcription of ASPHD1: CTCF, E2F1, E2F4, EGR1, STAT1, TFAP2C, ZNF263 [PAZAR, DoRothEA confidence D]; REST [ENCODE-proximal]

Intercellular roles and location: transmembrane